Gluconeogenesis in Azonexus hydrophilus

Class: Carbohydrate biosynthesis. Proteins placed by automatic annotation (unreviewed entries).

Member: phosphoenolpyruvate carboxykinase (GTP) (EC 4.1.1.32). Genes: pckG (BJN45_09375, A0A1R1I4S0)
  oxaloacetate + GTP = phosphoenolpyruvate + GDP + CO2 [RHEA:10388]
Member: pyruvate, water dikinase (EC 2.7.9.2). Genes: BJN45_07925 (A0A1R1I8G8)
  pyruvate + ATP + H2O = phosphoenolpyruvate + AMP + phosphate + 2 H(+) [RHEA:11364]
Member: glucose-6-phosphate isomerase (EC 5.3.1.9). Genes: pgi (BJN45_11595, A0A1R1I2E3)
  alpha-D-glucose 6-phosphate = beta-D-fructose 6-phosphate [RHEA:11816]
Member: triose-phosphate isomerase (EC 5.3.1.1). Genes: tpiA (BJN45_10195, A0A1R1I4W5)
  D-glyceraldehyde 3-phosphate = dihydroxyacetone phosphate [RHEA:18585]
